Organism: Aliivibrio fischeri ES114, genome GCF_000011805.1 (Gammaproteobacteria); 33 of 33 orthologous groups of one pathway present.

- RplA, Ribosomal protein L1 (COG0081): VF_RS12525 (WP_011262793.1, 234 aa)
- RplB, Ribosomal protein L2 (COG0090): VF_RS01165 (WP_005417230.1, 274 aa)
- RplC, Ribosomal protein L3 (COG0087): VF_RS01150 (WP_005417224.1, 209 aa)
- RplD, Ribosomal protein L4 (COG0088): VF_RS01155 (WP_005417226.1, 200 aa)
- RplE, Ribosomal protein L5 (COG0094): VF_RS01210 (WP_011261078.1, 178 aa)
- RplF, Ribosomal protein L6P/L9E (COG0097): VF_RS01225 (WP_011261081.1, 177 aa)
- RplI, Ribosomal protein L9 (COG0359): VF_RS11990 (WP_005421134.1, 149 aa)
- RplJ, Ribosomal protein L10 (COG0244): VF_2416 (WP_011262792.1, 127 aa)
- RplK, Ribosomal protein L11 (COG0080): VF_RS12530 (WP_005421326.1, 142 aa)
- RplL, Ribosomal protein L7/L12 (COG0222): VF_RS12515 (WP_005421323.1, 122 aa)
- RplM, Ribosomal protein L13 (COG0102): VF_RS11555 (WP_005420958.1, 142 aa)
- RplN, Ribosomal protein L14 (COG0093): VF_RS01200 (WP_005417241.1, 123 aa)
- RplO, Ribosomal protein L15 (COG0200): VF_RS01245 (WP_005417259.1, 144 aa)
- RplP, Ribosomal protein L16/L10AE (COG0197): VF_RS01185 (WP_005417237.1, 136 aa)
- RplQ, Ribosomal protein L17 (COG0203): VF_RS01280 (WP_005417273.1, 126 aa)
- RplR, Ribosomal protein L18 (COG0256): VF_RS01230 (WP_011261082.1, 117 aa)
- RplS, Ribosomal protein L19 (COG0335): VF_RS02865 (WP_005417803.1, 117 aa)
- RplT, Ribosomal protein L20 (COG0292): VF_RS06310 (WP_005419081.1, 117 aa)
- RplU, Ribosomal protein L21 (COG0261): VF_RS01355 (WP_005417305.1, 103 aa)
- RplV, Ribosomal protein L22 (COG0091): VF_RS01175 (WP_005417234.1, 110 aa)
- RplW, Ribosomal protein L23 (COG0089): VF_RS01160 (WP_005417228.1, 100 aa)
- RplX, Ribosomal protein L24 (COG0198): VF_RS01205 (WP_005417243.1, 104 aa)
- RplY, Ribosomal protein L25 (general stress protein Ctc) (COG1825): VF_RS04510 (WP_011261530.1, 92 aa)
- RpmA, Ribosomal protein L27 (COG0211): VF_RS01360 (WP_005417307.1, 85 aa)
- RpmB, Ribosomal protein L28 (COG0227): VF_RS00625 (WP_005417050.1, 78 aa)
- RpmC, Ribosomal protein L29 (COG0255): VF_RS01190 (WP_005417238.1, 63 aa)
- RpmD, Ribosomal protein L30/L7E (COG1841): VF_RS01240 (WP_005417257.1, 59 aa)
- RpmE, Ribosomal protein L31 (COG0254): VF_RS11805 (WP_005421061.1, 72 aa)
- RpmF, Ribosomal protein L32 (COG0333): VF_RS09080 (WP_005420138.1, 56 aa)
- RpmG, Ribosomal protein L33 (COG0267): VF_RS00630 (WP_005417052.1, 55 aa)
- RpmH, Ribosomal protein L34 (COG0230): VF_RS00030 (WP_005416778.1, 44 aa)
- RpmI, Ribosomal protein L35 (COG0291): VF_RS06305 (WP_005419080.1, 64 aa)
- RpmJ, Ribosomal protein L36 (COG0257): VF_RS01255 (WP_005417265.1, 37 aa)

Pathway or system: Ribosome 50S subunit.
